Porphyrin metabolism - Bacillus stercoris
KEGG pathway bstr00860
Organism: Bacillus stercoris (Prokaryotes > Bacteria > Bacilli > Bacillus)
The steps and any description are KEGG's general ones. This genome's genes are matched to them by orthology.
Class: Metabolism > Metabolism of cofactors and vitamins

[Heme biosynthesis, bacteria, glutamyl-tRNA => coproporphyrin III => heme (module M00926, complete in this genome)]
1. L-Glutamyl-tRNA(Glu) => (S)-4-Amino-5-oxopentanoate. L-Glutamyl-tRNA(Glu) + NADPH + H+ <=> (S)-4-Amino-5-oxopentanoate + tRNA(Glu) + NADP+ (R04109, EC 1.2.1.70). Catalysed by glutamyl-tRNA reductase: hemA (QI003_17260).
2. (S)-4-Amino-5-oxopentanoate => 5-Aminolevulinate. 5-Aminolevulinate <=> (S)-4-Amino-5-oxopentanoate (R02272, EC 5.4.3.8). Catalysed by glutamate-1-semialdehyde 2,1-aminomutase: gsaB (QI003_04680), hemL (QI003_17235).
3. 5-Aminolevulinate => Porphobilinogen. 2 5-Aminolevulinate <=> Porphobilinogen + 2 H2O (R00036, EC 4.2.1.24). Catalysed by porphobilinogen synthase: hemB (QI003_17240).
4. Porphobilinogen => Hydroxymethylbilane. 4 Porphobilinogen + H2O <=> Hydroxymethylbilane + 4 Ammonia (R00084, EC 2.5.1.61). Catalysed by hydroxymethylbilane synthase: hemC (QI003_17250).
5. Hydroxymethylbilane => Uroporphyrinogen III. Hydroxymethylbilane <=> Uroporphyrinogen III + H2O (R03165, EC 4.2.1.75). Catalysed by uroporphyrinogen-III synthase: yjjA (QI003_06595), hemD (QI003_17245); uroporphyrinogen III methyltransferase / synthase: cobA (QI003_01875).
6. Uroporphyrinogen III => Coproporphyrinogen III. Uroporphyrinogen III <=> Coproporphyrinogen III + 4 CO2 (R03197, EC 4.1.1.37). Catalysed by uroporphyrinogen decarboxylase: hemE (QI003_05515).
7. Coproporphyrinogen III => Coproporphyrin III. Coproporphyrinogen III + 3 Oxygen <=> Coproporphyrin III + 3 Hydrogen peroxide (R04178, EC 1.3.3.15). Catalysed by protoporphyrinogen/coproporphyrinogen III oxidase: hemY (QI003_05525).
8. Coproporphyrin III => Fe-coproporphyrin III. Fe-coproporphyrin III + 2 H+ <=> Coproporphyrin III + Fe2+ (R11329, EC 4.99.1.9). Catalysed by protoporphyrin/coproporphyrin ferrochelatase: hemH (QI003_05520).
9. Fe-coproporphyrin III => Heme. Fe-coproporphyrin III + 2 Hydrogen peroxide <=> Heme + 2 CO2 + 4 H2O (R11522, EC 1.3.98.5). Catalysed by hydrogen peroxide-dependent heme synthase: hemQ (QI003_22340).

[Siroheme biosynthesis, glutamyl-tRNA => siroheme (module M00846, complete in this genome)]
1. L-Glutamyl-tRNA(Glu) => (S)-4-Amino-5-oxopentanoate. Reaction R04109 (hemA), as in step 1 of module M00926.
2. (S)-4-Amino-5-oxopentanoate => 5-Aminolevulinate. Reaction R02272 (gsaB, hemL), as in step 2 of module M00926.
3. 5-Aminolevulinate => Porphobilinogen. Reaction R00036 (hemB), as in step 3 of module M00926.
4. Porphobilinogen => Hydroxymethylbilane. Reaction R00084 (hemC), as in step 4 of module M00926.
5. Hydroxymethylbilane => Uroporphyrinogen III. Reaction R03165 (yjjA, hemD, cobA), as in step 5 of module M00926.
6. Uroporphyrinogen III => Precorrin 2. 2 S-Adenosyl-L-methionine + Uroporphyrinogen III <=> 2 S-Adenosyl-L-homocysteine + Precorrin 2 (R03194, EC 2.1.1.107). Catalysed by uroporphyrin-III C-methyltransferase: cobA (QI003_08405); uroporphyrinogen III methyltransferase / synthase: cobA.
7. Precorrin 2 => Sirohydrochlorin. Precorrin 2 + NAD+ <=> Sirohydrochlorin + NADH + H+ (R03947, EC 1.3.1.76). Catalysed by precorrin-2 dehydrogenase: sirC (QI003_08415), sirC (QI003_11840).
8. Sirohydrochlorin => Siroheme. Siroheme + 2 H+ <=> Fe2+ + Sirohydrochlorin (R02864, EC 4.99.1.4). Catalysed by sirohydrochlorin ferrochelatase: sirB (QI003_08410), sirB (QI003_11835).

[Heme biosynthesis, plants and bacteria, glutamate => heme (module M00121, partly present)]
1. L-Glutamate => L-Glutamyl-tRNA(Glu). Reaction R05578. No gene is listed for this step.
2. L-Glutamyl-tRNA(Glu) => (S)-4-Amino-5-oxopentanoate. Reaction R04109 (hemA), as in step 1 of module M00926.
3. (S)-4-Amino-5-oxopentanoate => 5-Aminolevulinate. Reaction R02272 (gsaB, hemL), as in step 2 of module M00926.
4. 5-Aminolevulinate => Porphobilinogen. Reaction R00036 (hemB), as in step 3 of module M00926.
5. Porphobilinogen => Hydroxymethylbilane. Reaction R00084 (hemC), as in step 4 of module M00926.
6. Hydroxymethylbilane => Uroporphyrinogen III. Reaction R03165 (yjjA, hemD, cobA), as in step 5 of module M00926.
7. Uroporphyrinogen III => Coproporphyrinogen III. Reaction R03197 (hemE), as in step 6 of module M00926.
8. Coproporphyrinogen III => Protoporphyrinogen IX. Coproporphyrinogen III + 2 S-Adenosyl-L-methionine <=> Protoporphyrinogen IX + 2 CO2 + 2 L-Methionine + 2 5'-Deoxyadenosine (R06895, EC 1.3.98.3). Catalysed by oxygen-independent coproporphyrinogen III oxidase: hemZ (QI003_05355), hemW (QI003_16140).
9. Protoporphyrinogen IX => Protoporphyrin. Protoporphyrinogen IX + 3 Oxygen <=> Protoporphyrin + 3 Hydrogen peroxide (R03222, EC 1.3.3.4). Catalysed by protoporphyrinogen/coproporphyrinogen III oxidase: hemY.
10. Protoporphyrin => Heme. Protoporphyrin + Fe2+ <=> Heme + 2 H+ (R00310, EC 4.98.1.1). Catalysed by protoporphyrin/coproporphyrin ferrochelatase: hemH.

[Further reactions]
  Cob(II)yrinate a,c diamide => Adenosyl cobyrinate a,c diamide. 2 ATP + 2 Cob(II)yrinate a,c diamide + [Reduced NADPH---hemoprotein reductase] <=> 2 Triphosphate + 2 Adenosyl cobyrinate a,c diamide + [Oxidized NADPH---hemoprotein reductase] (R12184, EC 2.5.1.17). Catalysed by cob(I)alamin adenosyltransferase: yvqK (QI003_20050).
  Cob(I)yrinate a,c diamide => Adenosyl cobyrinate a,c diamide. Cob(I)yrinate a,c diamide + ATP <=> Adenosyl cobyrinate a,c diamide + Triphosphate (R05220, EC 2.5.1.17). Catalysed by cob(I)alamin adenosyltransferase: yvqK.
  Uroporphyrinogen I => Coproporphyrinogen I. Uroporphyrinogen I <=> Coproporphyrinogen I + 4 CO2 (R04972, EC 4.1.1.37). Catalysed by uroporphyrinogen decarboxylase: hemE.
  Heme => Heme O. Heme + H2O + trans,trans-Farnesyl diphosphate <=> Heme O + Diphosphate (R07411, EC 2.5.1.141). Catalysed by heme o synthase: cyoE (QI003_08035).
  Heme O => Heme A. Heme O + H2O + 2 Acceptor <=> Heme A + 2 Reduced acceptor (R07412, EC 1.17.99.9). Catalysed by heme a synthase: ctaA (QI003_08030).
  Heme => 5-Oxo-delta-bilirubin + Fe2+. Heme + 5 Reduced acceptor + 4 Oxygen <=> 5-Oxo-delta-bilirubin + Fe2+ + Formaldehyde + 5 Acceptor + 4 H2O (R10468, EC 1.14.99.48). Catalysed by heme oxygenase (staphylobilin-producing): hmoA (QI003_03965).
  Cob(I)alamin => Cobamide coenzyme. ATP + Cob(I)alamin <=> Triphosphate + Cobamide coenzyme (R01492, EC 2.5.1.17). Catalysed by cob(I)alamin adenosyltransferase: yvqK.
  Cobinamide => Adenosyl cobinamide. ATP + Cobinamide <=> Triphosphate + Adenosyl cobinamide (R07268, EC 2.5.1.17). Catalysed by cob(I)alamin adenosyltransferase: yvqK.

[Modules complete in this genome]
  Siroheme biosynthesis, glutamyl-tRNA => siroheme (M00846)
  Heme biosynthesis, bacteria, glutamyl-tRNA => coproporphyrin III => heme (M00926)
